Pathway: RNA polymerase - Etheostoma cragini (Arkansas darter)
KEGG pathway ecra03020
Organism: Etheostoma cragini (Arkansas darter) (Eukaryotes > Animals > Fishes > other Teleostei)
Projected from a reference pathway through KEGG orthologs, so not all of it need apply to this organism.
Class: Genetic Information Processing > Transcription

Genes
- polr1a (117951357): DNA-directed RNA polymerase I subunit RPA1 isoform X1 [K02999; EC 2.7.7.6]
- polr1h (117956597): DNA-directed RNA polymerase I subunit RPA12 [K03000]
- polr1b (117960923): DNA-directed RNA polymerase I subunit RPA2 [K03002; EC 2.7.7.6]
- polr1f (117956346): DNA-directed RNA polymerase I subunit RPA43 [K03004]
- polr1e (117936066): DNA-directed RNA polymerase I subunit RPA49 [K03005]
- polr2a (117935249): DNA-directed RNA polymerase II subunit RPB1 [K03006; EC 2.7.7.6]
- polr2l (117949338): DNA-directed RNA polymerases I, II, and III subunit RPABC5 [K03007]
- polr2k (117956562): DNA-directed RNA polymerases I, II, and III subunit RPABC4 [K03009]
- polr2b (117941478): DNA-directed RNA polymerase II subunit RPB2 [K03010; EC 2.7.7.6]
- polr2c (117949385): DNA-directed RNA polymerase II subunit RPB3 [K03011]
- polr2eb (117950992): DNA-directed RNA polymerases I, II, and III subunit RPABC1 [K03013]
- polr2f (117957486): DNA-directed RNA polymerases I, II, and III subunit RPABC2 [K03014]
- polr2gl (117951172): DNA-directed RNA polymerase II subunit RPB7 [K03015]
- polr2h (117950495): DNA-directed RNA polymerases I, II, and III subunit RPABC3 [K03016]
- polr2i (117942059): DNA-directed RNA polymerase II subunit RPB9 [K03017]
- polr3a (117937018): DNA-directed RNA polymerase III subunit RPC1 isoform X1 [K03018; EC 2.7.7.6]
- polr3k (117957680): DNA-directed RNA polymerase III subunit RPC11 [K03019]
- polr1d (117951839): DNA-directed RNA polymerases I and III subunit RPAC2 [K03020]
- polr3b (117949210): DNA-directed RNA polymerase III subunit RPC2 [K03021; EC 2.7.7.6]
- polr3h (117957483): DNA-directed RNA polymerase III subunit RPC8 [K03022]
- polr3c (117946720): DNA-directed RNA polymerase III subunit RPC3 [K03023]
- polr3g (117944457): DNA-directed RNA polymerase III subunit RPC7 [K03024]
- zgc:171971 (117936759): DNA-directed RNA polymerase III subunit RPC4 [K03026]
- polr3d (117944252): DNA-directed RNA polymerase III subunit RPC4 [K03026]
- polr1c (117960351): DNA-directed RNA polymerases I and III subunit RPAC1 [K03027]
- polr3e (117936433): DNA-directed RNA polymerase III subunit RPC5 [K14721]
- polr2m (117945622): DNA-directed RNA polymerase II subunit GRINL1A [K21987]
- crcp (117955386): DNA-directed RNA polymerase III subunit RPC9 [K25304]
- polr1g (117941922): DNA-directed RNA polymerase I subunit RPA34 [K25436]
